L-phenylalanine degradation in Alloacidobacterium dinghuense

Class: Amino-acid degradation. Proteins placed by automatic annotation (unreviewed entries).

Sub-pathway: acetoacetate and fumarate from L-phenylalanine
Step 4 of 6: homogentisate 1,2-dioxygenase (EC 1.13.11.5). Genes: hmgA (H7849_13775, A0A7G8BCI7)
  homogentisate + O2 = 4-maleylacetoacetate + H(+) [RHEA:15449]

Not placed at a step:
Other members. Genes: fahA (H7849_13765, A0A7G8BCI5)
